Organism: Nocardia veterana. Proteins placed by automatic annotation (unreviewed entries).

Sub-pathway: L-serine from 3-phospho-D-glycerate
Step 1 of 3: phosphoglycerate dehydrogenase (EC 1.1.1.95); 2-oxoglutarate reductase (EC 1.1.1.399). Genes: HGA07_03670 (A0A7X6LUC1)
  (2R)-3-phosphoglycerate + NAD(+) = 3-phosphooxypyruvate + NADH + H(+) [RHEA:12641]
  (R)-2-hydroxyglutarate + NAD(+) = 2-oxoglutarate + NADH + H(+) [RHEA:49612]
Step 2 of 3: phosphoserine transaminase (EC 2.6.1.52). Genes: serC (HGA07_00440, A0A7X6LT53)
  O-phospho-L-serine + 2-oxoglutarate = 3-phosphooxypyruvate + L-glutamate [RHEA:14329]
  4-(phosphooxy)-L-threonine + 2-oxoglutarate = (R)-3-hydroxy-2-oxo-4-phosphooxybutanoate + L-glutamate [RHEA:16573]
Step 3 of 3: phosphoserine phosphatase (EC 3.1.3.3). Genes: serB (HGA07_11140, A0A7X6LX79)
  O-phospho-L-serine + H2O = L-serine + phosphate [RHEA:21208]
  O-phospho-D-serine + H2O = D-serine + phosphate [RHEA:24873]

Pathway: L-serine biosynthesis (amino-acid biosynthesis) in Nocardia veterana.
